Organism: Nocardiopsis algeriensis. Proteins placed by automatic annotation (unreviewed entries).

Sub-pathway: chorismate from D-erythrose 4-phosphate and phosphoenolpyruvate
Step 1 of 7: 3-deoxy-7-phosphoheptulonate synthase (EC 2.5.1.54). Genes: FHS13_002702 (A0A841IW51)
  D-erythrose 4-phosphate + phosphoenolpyruvate + H2O = 7-phospho-2-dehydro-3-deoxy-D-arabino-heptonate + phosphate [RHEA:14717]
Step 2 of 7: 3-dehydroquinate synthase (EC 4.2.3.4). Genes: aroB (FHS13_003427, A0A841IYY7)
  7-phospho-2-dehydro-3-deoxy-D-arabino-heptonate = 3-dehydroquinate + phosphate [RHEA:21968]
Step 3 of 7: 3-dehydroquinate dehydratase (EC 4.2.1.10). Genes: aroQ (FHS13_003082, A0A841IS72)
  3-dehydroquinate = 3-dehydroshikimate + H2O [RHEA:21096]
Step 5 of 7: shikimate kinase (EC 2.7.1.71). Genes: aroK (FHS13_003428, A0A841IRF4)
  shikimate + ATP = 3-phosphoshikimate + ADP + H(+) [RHEA:13121]
Step 6 of 7: 3-phosphoshikimate 1-carboxyvinyltransferase (EC 2.5.1.19). Genes: aroA (FHS13_000721, A0A841IJ49)
  3-phosphoshikimate + phosphoenolpyruvate = 5-O-(1-carboxyvinyl)-3-phosphoshikimate + phosphate [RHEA:21256]
Step 7 of 7: chorismate synthase (EC 4.2.3.5). Genes: aroC (FHS13_003429, A0A841ITA5)
  5-O-(1-carboxyvinyl)-3-phosphoshikimate = chorismate + phosphate [RHEA:21020]

Pathway: chorismate biosynthesis (metabolic intermediate biosynthesis) in Nocardiopsis algeriensis.
